MapMan bin: Protein homeostasis > ubiquitin-proteasome system > ubiquitin-fold protein conjugation > MUB conjugation > conjugation E2 protein
Species: Helianthus annuus
Database: MapMan bin assignment (PLAZA 5.0)
Identifier: 19.2.2.5.2
Parent bin: Protein homeostasis > ubiquitin-proteasome system > ubiquitin-fold protein conjugation > MUB conjugation

Genes assigned to this bin (13):
- HanXRQChr01g0012751
- HanXRQChr03g0085091
- HanXRQChr03g0085101
- HanXRQChr08g0230221
- HanXRQChr09g0256801
- HanXRQChr11g0334491
- HanXRQChr11g0338261
- HanXRQChr13g0415901
- HanXRQChr13g0415911
- HanXRQChr13g0415921
- HanXRQChr13g0415931
- HanXRQChr15g0486731
- HanXRQChr17g0535341
